anandamide biosynthesis II in Scytosiphon promiscuus
Subsystem of 16bestgem Scytosiphon promiscuus MALE, a genome-scale metabolic model of Scytosiphon promiscuus. It holds 4 reactions and 15 genes.

1. RXN-20514
   a 1-arachidonoyl-2-acyl-sn-glycerol 3-phosphate + H2O → a 1-arachidonoyl-2-acyl-sn-glycerol + phosphate  (cytosol)
   Genes: (S_promiscuus_M_contig10_1019_1) or (S_promiscuus_M_contig33_10481_1 and S_promiscuus_M_contig42_13122_1) or (S_promiscuus_M_contig35_10894_1) or (S_promiscuus_M_contig26_7618_1) or (S_promiscuus_M_contig77_17797_1 and S_promiscuus_M_contig77_17798_1 and S_promiscuus_M_contig77_17796_1) or (S_promiscuus_M_contig5_14700_1) or (S_promiscuus_M_contig77_17798_1) or (S_promiscuus_M_contig42_13122_1) or (S_promiscuus_M_contig33_10481_1)

2. diacylglycerol cholinephosphotransferase (RXN-20511)
   a 1-arachidonoyl-2-acyl-sn-glycerol + CDP-choline → a 1-arachidonoyl-2-acyl-sn-glycero-3-phosphocholine + CMP + H+  (cytosol)
   Genes: (S_promiscuus_M_contig20_5791_1) or (S_promiscuus_M_contig4_12414_1) or (S_promiscuus_M_contig46_13830_1) or (S_promiscuus_M_contig2_4990_1)

3. RXN-20551
   H2O + a 2-lyso-(N-arachidonoyl)ethanolamine plasmalogen → anandamide + a 1-O-(alk-1-enyl)-sn-3-phosphoglycerol + H+  (cytosol)
   Genes: S_promiscuus_M_contig33_10544_1

4. RXN-20553
   an N-(arachidonoyl)ethanolamine plasmalogen + H2O → a 2-acyl-1-Z-alk-1-enyl-sn-glycerol 3-phosphoate + anandamide + H+  (cytosol)
   Genes: S_promiscuus_M_contig22_6344_1

Genes: S_promiscuus_M_contig20_5791_1, S_promiscuus_M_contig4_12414_1, S_promiscuus_M_contig46_13830_1, S_promiscuus_M_contig2_4990_1, S_promiscuus_M_contig10_1019_1, S_promiscuus_M_contig33_10481_1, S_promiscuus_M_contig42_13122_1, S_promiscuus_M_contig35_10894_1, S_promiscuus_M_contig26_7618_1, S_promiscuus_M_contig77_17797_1, S_promiscuus_M_contig77_17798_1, S_promiscuus_M_contig77_17796_1, S_promiscuus_M_contig5_14700_1, S_promiscuus_M_contig33_10544_1, S_promiscuus_M_contig22_6344_1